A KEGG organism pathway
Organism: Nitrospira sp. KM1 (Prokaryotes > Bacteria > Nitrospirota > Nitrospira)
Derived from the reference map by orthology, which does not show that the pathway is active here.
Only part of this genome's gene assignments is listed here.

Reaction sequence 1
Step 1: Phosphoenolpyruvate + D-Erythrose 4-phosphate => 2-Dehydro-3-deoxy-D-arabino-heptonate 7-phosphate. Phosphoenolpyruvate + D-Erythrose 4-phosphate + H2O <=> 2-Dehydro-3-deoxy-D-arabino-heptonate 7-phosphate + Orthophosphate (R01826, EC 2.5.1.54). Catalysed by 3-deoxy-7-phosphoheptulonate synthase: aroF (W02_13200); 3-deoxy-7-phosphoheptulonate synthase: aroF (W02_26990).
Step 2: 2-Dehydro-3-deoxy-D-arabino-heptonate 7-phosphate => 3-Dehydroquinate. 2-Dehydro-3-deoxy-D-arabino-heptonate 7-phosphate <=> 3-Dehydroquinate + Orthophosphate (R03083, EC 4.2.3.4). Catalysed by 3-dehydroquinate synthase: aroB (W02_39060).
Step 3: 3-Dehydroquinate <=> 3-Dehydroshikimate. 3-Dehydroquinate <=> 3-Dehydroshikimate + H2O (R03084, EC 4.2.1.10). Catalysed by 3-dehydroquinate dehydratase II: aroQ (W02_06600).
Step 4: 3-Dehydroshikimate <=> Shikimate. Shikimate + NADP+ <=> 3-Dehydroshikimate + NADPH + H+ (R02413, EC 1.1.1.25). Catalysed by shikimate dehydrogenase: aroE (W02_27250).
Step 5: Shikimate => Shikimate 3-phosphate. ATP + Shikimate <=> ADP + Shikimate 3-phosphate (R02412, EC 2.7.1.71). Catalysed by shikimate kinase: aroK (W02_27260).
Step 6: Shikimate 3-phosphate <=> 5-O-(1-Carboxyvinyl)-3-phosphoshikimate. Phosphoenolpyruvate + Shikimate 3-phosphate <=> Orthophosphate + 5-O-(1-Carboxyvinyl)-3-phosphoshikimate (R03460, EC 2.5.1.19). Catalysed by 3-phosphoshikimate 1-carboxyvinyltransferase: aroA (W02_27010).
Step 7: 5-O-(1-Carboxyvinyl)-3-phosphoshikimate => Chorismate. 5-O-(1-Carboxyvinyl)-3-phosphoshikimate <=> Chorismate + Orthophosphate (R01714, EC 4.2.3.5). Catalysed by chorismate synthase: aroC (W02_40110).

Reaction sequence 2
Step 1: Chorismate => Anthranilate. Chorismate + Ammonia <=> Anthranilate + Pyruvate + H2O (R00985, EC 4.1.3.27). Catalysed by anthranilate synthase component I: trpE (W02_05540); anthranilate synthase component II: pabA (W02_05550). Alternatively: Chorismate + L-Glutamine <=> Anthranilate + Pyruvate + L-Glutamate (R00986, EC 4.1.3.27). Catalysed by anthranilate synthase component I: trpE; anthranilate synthase component II: pabA.
Step 2: Anthranilate <=> N-(5-Phospho-D-ribosyl)anthranilate. N-(5-Phospho-D-ribosyl)anthranilate + Diphosphate <=> Anthranilate + 5-Phospho-alpha-D-ribose 1-diphosphate (R01073, EC 2.4.2.18). Catalysed by anthranilate phosphoribosyltransferase: trpD (W02_05560).
Step 3: N-(5-Phospho-D-ribosyl)anthranilate <=> 1-(2-Carboxyphenylamino)-1-deoxy-D-ribulose 5-phosphate (R03509, EC 5.3.1.24). Catalysed by phosphoribosylanthranilate isomerase: trpF (W02_05590).
Step 4: 1-(2-Carboxyphenylamino)-1-deoxy-D-ribulose 5-phosphate <=> Indoleglycerol phosphate. 1-(2-Carboxyphenylamino)-1-deoxy-D-ribulose 5-phosphate <=> Indoleglycerol phosphate + CO2 + H2O (R03508, EC 4.1.1.48). Catalysed by indole-3-glycerol phosphate synthase: trpC (W02_05570).
Step 5: Indoleglycerol phosphate <=> L-Tryptophan. L-Serine + Indoleglycerol phosphate <=> L-Tryptophan + D-Glyceraldehyde 3-phosphate + H2O (R02722, EC 4.2.1.20). Catalysed by tryptophan synthase alpha chain: trpA (W02_05610); tryptophan synthase beta chain: trpB (W02_05600).

Reaction sequence 3
Step 1: Chorismate <=> Prephenate (R01715, EC 5.4.99.5). Catalysed by chorismate mutase / prephenate dehydratase: pheA (W02_26970).
Step 2: Prephenate <=> 3-(4-Hydroxyphenyl)pyruvate. Prephenate + NAD+ <=> 3-(4-Hydroxyphenyl)pyruvate + CO2 + NADH + H+ (R01728, EC 1.3.1.12). Catalysed by prephenate dehydrogenase: W02_27000.
Step 3: 3-(4-Hydroxyphenyl)pyruvate <=> L-Tyrosine. L-Tyrosine + 2-Oxoglutarate <=> 3-(4-Hydroxyphenyl)pyruvate + L-Glutamate (R00734, EC 2.6.1.1, 2.6.1.9). Catalysed by aspartate aminotransferase: aspC (W02_05800); histidinol-phosphate aminotransferase: hisC (W02_26980).

Further reactions
Prephenate => Phenylpyruvate. Prephenate <=> Phenylpyruvate + H2O + CO2 (R01373, EC 4.2.1.51). Catalysed by chorismate mutase / prephenate dehydratase: pheA.
Phenylpyruvate <=> L-Phenylalanine. L-Phenylalanine + 2-Oxoglutarate <=> Phenylpyruvate + L-Glutamate (R00694, EC 2.6.1.1, 2.6.1.9). Catalysed by aspartate aminotransferase: aspC; histidinol-phosphate aminotransferase: hisC.
L-Arogenate => L-Phenylalanine. L-Arogenate <=> L-Phenylalanine + H2O + CO2 (R00691, EC 4.2.1.51). Catalysed by chorismate mutase / prephenate dehydratase: pheA.
Indoleglycerol phosphate <=> Indole. Indoleglycerol phosphate <=> Indole + D-Glyceraldehyde 3-phosphate (R02340, EC 4.2.1.20). Catalysed by tryptophan synthase alpha chain: trpA; tryptophan synthase beta chain: trpB.
Indole => L-Tryptophan. L-Serine + Indole <=> L-Tryptophan + H2O (R00674, EC 4.2.1.20). Catalysed by tryptophan synthase alpha chain: trpA; tryptophan synthase beta chain: trpB.

This pathway is Phenylalanine, tyrosine and tryptophan biosynthesis - Nitrospira sp. KM1.
KEGG pathway nif00400
Class: Metabolism > Amino acid metabolism

Modules complete in this genome
Shikimate pathway, phosphoenolpyruvate + erythrose-4P => chorismate (M00022)
Tryptophan biosynthesis, chorismate => tryptophan (M00023)
